Acetyl-CoA biosynthesis in Candidatus Thiodictyon syntrophicum

Class: Metabolic intermediate biosynthesis. Proteins placed by automatic annotation (unreviewed entries).

Sub-pathway: acetyl-CoA from acetate
Step 1 of 2: acetate kinase (EC 2.7.2.1). Genes: ackA (THSYN_06210, A0A2K8U4R4), ackA (THSYN_30765, A0A2K8UIA7)
  acetate + ATP = acetyl phosphate + ADP [RHEA:11352]
Step 2 of 2: phosphate acetyltransferase (EC 2.3.1.8). Genes: THSYN_13145 (A0A2K8U886), THSYN_29635 (A0A2K8UHN8)
  acetyl-CoA + phosphate = acetyl phosphate + CoA [RHEA:19521]
